One subsystem of 10181 (GEMsforTrophicLevels), a genome-scale metabolic model of Heterocephalus glaber: 17 reactions and 20 genes.

- H2O + O2 + spermine → 3-amino-propanal + H2O2 + spermidine in the cytosol. HMR_4078 (EC 1.5.3.17), encoded by Smox.
- 3-amino-propanal + H2O + NADP+ → beta-alanine + 2 H+ + NADPH in the cytosol. Aldehyde Dehydrogenase (NAD+) (EC 1.2.1.3), encoded by ENSHGLG00000003415 or Aldh9a1 or Aldh3a2 or Aldh7a1 or Aldh2.
- ATP + beta-alanine + histidine → AMP + carnosine + H+ + PPi in the cytosol. HMR_4425 (EC 6.3.2.11), encoded by Carns1. PMID 448355, 487087.
- carnosine + H2O → beta-alanine + histidine in the cytosol. HMR_4427 (EC 3.4.13.3, 3.4.13.20), encoded by Cndp2 or Cndp1. PMID 2334521, 4026801.
- 3-amino-propanal + H2O + NAD+ → beta-alanine + 2 H+ + NADH in the cytosol. HMR_7993 (EC 1.2.1.3), encoded by ENSHGLG00000003415 or Aldh9a1 or Aldh3a2 or Aldh7a1 or Aldh2.
- H2O + O2 + spermidine → 1,3-diaminopropane + 4-aminobutanal + H2O2 in the cytosol. HMR_7991, no gene assigned.
- 1,3-diaminopropane + H2O + O2 → 3-amino-propanal + H+ + H2O2 + NH3 in the cytosol. HMR_7992 (EC 1.4.3.6, 1.4.3.21, 1.4.3.22), encoded by Aoc1 or LOC101709673.
- 1,3-diaminopropane + H2O + O2 → 3-amino-propanal + H2O2 + NH4+ in the cytosol. 1, 3-Diaminopropane:Oxygen Oxidoreductase (Deaminating) (EC 1.4.3.6), encoded by Aoc1 or LOC101709673. PMID 15035803, 8920635, 9653080.
- 4-aminobutanal + H2O + NAD+ → 4-aminobutyrate + 2 H+ + NADH in the cytosol. HMR_4689, encoded by Aldh9a1.
- aspartate + H+ → beta-alanine + CO2 in the cytosol. HMR_4174 (EC 4.1.1.11, 4.1.1.15), encoded by Gad1 or Gad2. PMID 10411630, 12887686, 1516767, 2878977, 6387051, 6707648.
- 3-oxopropanoate + glutamate ⇌ AKG + beta-alanine in the mitochondria. HMR_4330 (EC 2.6.1.55, 2.6.1.19), encoded by Abat. PMID 10447691, 23842, 3113494, 3132542, 4154214, 4719123, 7851425.
- 3-ureidopropionate + H+ + H2O → beta-alanine + CO2 + NH3 in the cytosol. HMR_4347 (EC 3.5.1.6), encoded by Upb1. PMID 10542323, 15638804, 3678231.
- 4-aminobutanal + H2O + NAD+ → 4-aminobutyrate + 2 H+ + NADH in the mitochondria. HMR_4688 (EC 1.2.1.3, 1.2.1.19), encoded by ENSHGLG00000003415 or Aldh9a1 or Aldh3a2 or Aldh7a1 or Aldh2. PMID 2925663, 8155713, 8269919, 8786138, 9417993.
- acrylyl-CoA + H2O ⇌ 3-hydroxypropionyl-CoA in the mitochondria. HMR_4735 (EC 4.2.1.17), encoded by Hadha and Echs1 and Ehhadh. PMID 10671535.
- H2O + 3-hydroxypropionyl-CoA → CoA + H+ + hydracrylate in the cytosol. 3-Hydroxyisobutyryl-Coenzyme A Hydrolase (EC 3.1.2.4), encoded by Hibch. PMID 8824301.
- H2O + NAD+ + 3-amino-propanal → beta-alanine + 2 H+ + NADH in the mitochondria. Beta-Aminopropion Aldehyde:NAD+ Oxidoreductase, Mitochondrial (EC 1.5.1.12), encoded by ENSHGLG00000003415 or Aldh2 or Aldh4a1.
- H2O + acrylyl-CoA → 3-hydroxypropionyl-CoA in the peroxisome. Propenoyl Coenzyme A Hydrolase, Peroxisomal (EC 4.2.1.17), encoded by Ehhadh. PMID 8188243.

Genes: Smox, ENSHGLG00000003415, Aldh9a1, Aldh3a2, Aldh7a1, Aldh2, Gad1, Gad2, Abat, Upb1, Carns1, Cndp2, Cndp1, Hadha, Echs1, Ehhadh, Aoc1, LOC101709673, Hibch, Aldh4a1

Subsystem: Beta-alanine metabolism